MapMan bin: Solute transport > primary active transport > P-type ATPase superfamily > P4 family > phospholipid flippase complex > P4-type ATPase component ALA
Species: Beta vulgaris
Database: MapMan bin assignment (PLAZA 5.0)
Identifier: 24.1.2.4.1.1
Parent bin: Solute transport > primary active transport > P-type ATPase superfamily > P4 family > phospholipid flippase complex

Genes assigned to this bin (10):
EL10Ac2g03351, EL10Ac4g08600, EL10Ac4g08768, EL10Ac4g08914, EL10Ac5g11228, EL10Ac5g11750, EL10Ac6g13113, EL10Ac6g14547, EL10Ac7g16370, EL10Ac7g17112
